Organism: Callithrix jacchus

Receptors in cell-cell communication lists:
1. [this ligand]: listed by ConnectomeDB2025; inferred from the human pair; PMID 17392517
2. FGFR1: listed by ConnectomeDB2025; inferred from the human pair; PMID 26420260
3. ITGA2: listed by ConnectomeDB2025; inferred from the human pair; PMID 12392763
4. ITGB1: listed by ConnectomeDB2025; inferred from the human pair; PMID 12392763
5. ITGB7: listed by ConnectomeDB2025; inferred from the human pair; PMID 9425167
6. KLRG1: listed by ConnectomeDB2025; inferred from the human pair; PMID 16461340, 19604491
7. PTPRJ: listed by ConnectomeDB2025; inferred from the human pair; PMID 28926625

Ligand: CDH1